Organism: Paenirhodobacter hankyongi. Proteins placed by automatic annotation (unreviewed entries).

Member: L-erythrulose-1-phosphate isomerase (EC 5.3.1.33). Genes: tpiA (DYS74_03750, A0A421BTV7)
  L-erythrulose 1-phosphate = D-erythrulose 4-phosphate [RHEA:49588]

Pathway: erythritol degradation (carbohydrate metabolism) in Paenirhodobacter hankyongi.
